Organism: Nicotiana tomentosiformis
Source: PlantRegMap (part 1 of 2)

Genes with the motif in their promoter (3143):
LOC104100772, LOC104115179, LOC104121143, LOC104092938, LOC104111916, LOC104102033, LOC104088864, LOC104121582, LOC104088334, LOC104104017, LOC104112552, LOC104110257, LOC104111059, LOC104094866, LOC104118139, LOC104098449, LOC104101042, LOC104096289, LOC104090923, LOC104085800, TRNAK-CUU, LOC104097767, LOC104100438, LOC104105850, LOC104111551,
LOC104100629, LOC104087361, LOC104109919, LOC104113723, LOC104105090, LOC104109748, LOC104100033, LOC104103864, LOC104115630, LOC104120956, LOC104105738, LOC104116089, LOC104093226, LOC104108642, LOC104114365, LOC104104501, LOC104096591, LOC104106667, LOC104090212, LOC104096448, LOC104120344, LOC104095264, LOC104096956, LOC104106417, LOC104096868,
LOC104095791, LOC104114244, LOC104091101, LOC104100594, LOC104113435, LOC104096501, LOC104105484, LOC104093635, LOC104110917, LOC104120320, LOC104084433, LOC104114890, LOC104099640, LOC104120797, LOC104115796, LOC104113373, LOC104105110, LOC104087090, LOC104094466, LOC104107774, LOC104086552, LOC104092144, LOC104108142, LOC104091369, LOC104115031,
TRNAQ-UUG, TRNAI-AAU, LOC104115253, LOC104089973, LOC104091821, LOC104104469, LOC104101552, LOC104090135, LOC104099760, LOC104087681, LOC104110091, LOC104101295, LOC104106026, LOC104084707, LOC104108550, LOC104108680, LOC104110661, LOC104102118, LOC104095203, LOC104085379, LOC104106397, LOC104085292, LOC104109427, LOC104106314, LOC104102965,
LOC104108902, LOC104099910, LOC104089429, LOC104109934, LOC104114236, LOC104097817, LOC104093952, LOC104097327, LOC104103900, LOC104103794, LOC104105721, LOC104102293, LOC104091201, LOC104114803, LOC104107436, LOC104121047, LOC104096399, LOC104103189, LOC104098813, LOC104093213, LOC104084801, LOC104102465, LOC104085755, LOC104107686, LOC104107644,
LOC104092394, LOC104114726, LOC104111204, LOC104109307, LOC104094159, LOC104120804, LOC104107756, LOC104084671, LOC104100280, LOC104100265, LOC104108841, LOC104106100, LOC104094779, LOC104090993, LOC104102631, LOC104087179, LOC104086007, LOC104094097, LOC104117950, LOC104117659, LOC104097583, LOC104096620, LOC104097830, LOC104091811, LOC104115839,
LOC104111651, LOC104090496, LOC104120815, LOC104090527, LOC104101550, LOC104118802, LOC104107974, LOC104119230, LOC104096460, LOC104105840, LOC104104802, LOC104091189, LOC104085461, LOC104085954, LOC104086028, LOC104089352, LOC104099213, LOC104104219, LOC104120369, LOC104103975, LOC104091919, LOC104098463, LOC104116163, LOC104108557, LOC104101293,
LOC104121503, LOC104085579, LOC104093396, LOC104089899, LOC104111401, LOC104101680, LOC104086472, LOC104098537, LOC104089247, LOC104093108, LOC104106927, LOC104094703, LOC104087839, LOC104101304, LOC104092195, LOC104093768, LOC104112585, LOC104112856, psaC, LOC104110388, LOC104095981, LOC104091875, LOC104084964, LOC104088944, LOC104085967,
LOC104086141, LOC104096983, LOC104099985, LOC104091137, LOC104090528, LOC104119892, LOC104088842, LOC104116316, LOC104116536, LOC104103448, LOC104114044, LOC104089149, LOC104103783, LOC104085647, LOC104093322, LOC104100005, LOC104086277, LOC104094830, LOC104094111, LOC104112747, LOC104108185, LOC104092447, LOC104117255, LOC104084765, LOC104106964,
LOC104097363, LOC104113827, LOC104110667, LOC104120791, LOC104103098, LOC104101799, LOC104118981, LOC104110345, LOC104102913, LOC104099126, LOC104104971, LOC104115091, LOC104116911, LOC104095880, LOC104093240, LOC104087340, LOC104095872, LOC104113358, LOC104104060, LOC104108745, LOC104085928, LOC104091009, LOC104087870, LOC104104304, LOC104096990,
LOC104089715, LOC104104783, LOC104095771, LOC104121339, LOC104120840, LOC104111074, LOC104109333, LOC104084542, LOC104085614, LOC104101048, LOC104095588, LOC104102096, LOC104107469, LOC104106990, LOC104090089, LOC104094317, LOC104098074, LOC104104014, LOC104100556, LOC104096858, LOC104114804, LOC104104593, LOC104119753, LOC104110561, LOC104118311,
LOC104116693, LOC104119459, LOC104107531, LOC104101212, LOC104092212, LOC104103063, LOC104114386, LOC104101807, LOC104110156, LOC104117738, LOC104103872, LOC104085888, LOC104099706, LOC104101734, LOC104094234, LOC104094385, LOC104090759, LOC104118227, LOC104102250, LOC104100511, LOC104105461, LOC104085320, LOC104090516, LOC104100434, LOC104095473,
LOC104103286, LOC104108369, LOC104085836, LOC104119854, LOC104110310, LOC104110543, LOC104100333, LOC104100757, LOC104085420, LOC104098933, LOC104090048, LOC104104468, LOC104090183, LOC104119584, LOC104092504, LOC104092439, LOC104103149, LOC104109011, LOC104112746, LOC104101177, LOC104114190, LOC104092696, LOC104086976, LOC104101857, LOC104095954,
LOC104112773, LOC104116993, LOC104106866, LOC104113248, LOC104099943, LOC104113354, LOC104091870, LOC104104090, LOC104094812, LOC104105555, LOC104115743, LOC104090590, LOC104106466, LOC104115539, LOC104102774, LOC104117578, LOC104114628, LOC104085234, LOC104116820, LOC104111741, LOC104121009, LOC104097647, LOC104088322, LOC104095940, LOC104119725,
LOC104103932, LOC104093215, LOC104086147, LOC104115511, LOC104107307, LOC104089838, LOC104105565, LOC104112593, LOC104115405, LOC104093237, LOC104115687, LOC104103939, LOC104088109, LOC104102697, LOC104116718, LOC104095991, LOC104086392, LOC104090156, LOC104089076, LOC104111797, LOC104117428, LOC104086993, LOC104095497, LOC104104689, LOC104107117,
LOC104110892, LOC104103082, LOC104089263, LOC104088051, LOC104105820, LOC104093445, LOC104098460, LOC104107710, LOC104097702, LOC104091471, LOC104100535, LOC104119196, LOC104097687, LOC104110759, LOC104114740, LOC104114247, LOC104102008, LOC104104672, LOC104119086, LOC104086857, LOC104106630, LOC104104529, LOC104119302, LOC104094209, LOC104091696,
TRNAA-UGC, LOC104114151, LOC104084748, LOC104097321, LOC104097514, LOC104118030, LOC104084802, LOC104103940, LOC104115325, LOC104093188, LOC104112053, LOC104096841, LOC104113780, LOC104094128, LOC104094364, LOC104117384, LOC104089349, LOC104087719, LOC104108967, LOC104096710, LOC104085207, LOC104117454, LOC104094045, LOC104120794, LOC104120639,
LOC104112920, LOC104106888, LOC104089907, LOC104091618, LOC104100077, LOC104110183, LOC104121495, LOC104111500, LOC104095396, LOC104118260, LOC104117403, LOC104090102, LOC104118975, LOC104100049, LOC104098756, LOC104098888, LOC104095786, LOC104086245, LOC104115286, LOC104102334, LOC104106344, LOC104107670, LOC104089927, LOC104084791, LOC104103425,
LOC104119638, LOC104092904, LOC104113306, LOC104085481, LOC104092379, LOC104102364, LOC104107922, LOC104108364, LOC104117378, LOC104085775, LOC104088152, LOC104094673, LOC104121185, LOC104100359, LOC104095311, LOC104106366, LOC104105587, LOC104104018, LOC104093330, LOC104086604, LOC104090537, LOC104119514, LOC104091889, LOC104097289, LOC104093350,
LOC104117450, LOC104094340, LOC104095371, LOC104107317, LOC104118707, LOC104098687, LOC104097210, LOC104091136, LOC104092924, LOC104108323, LOC104089980, LOC104101345, LOC104098339, LOC104121622, LOC104117856, LOC104115101, LOC104110698, LOC104102502, LOC104099542, LOC104115918, LOC104107680, LOC104120989, LOC104119538, LOC104102616, LOC104117892,
TRNAA-AGC, LOC104103136, LOC104088550, LOC104112140, LOC104101559, LOC104113154, LOC104090387, LOC104090052, LOC104086254, LOC104110516, LOC104087164, LOC104091803, LOC104092874, LOC104114827, LOC104108744, LOC104110188, LOC104097468, LOC104089040, LOC104108145, LOC104104165, LOC104091735, LOC104120542, LOC104105046, LOC104095476, LOC104115763,
LOC104098558, LOC104114013, LOC104116445, LOC104099442, LOC104119861, LOC104101141, LOC104114718, LOC104103826, LOC104118204, LOC104114816, LOC104118540, LOC104091138, LOC104096337, LOC104107884, LOC104105787, LOC104101328, LOC104116898, LOC104085158, LOC104104290, LOC104120340, LOC104089944, LOC104097619, LOC104102940, LOC104091768, LOC104108873,
LOC104095899, LOC104085990, LOC104088352, LOC104114648, LOC104084664, LOC104113108, LOC104087535, LOC104110341, LOC104111153, LOC104117877, LOC104096781, LOC104087729, LOC104092799, LOC104097260, LOC104093934, LOC104089288, LOC104100526, LOC104092832, LOC104097883, TRNAR-UCG, LOC104119436, LOC104099593, LOC104112549, LOC104111655, LOC104118979,
LOC104119848, LOC104109313, LOC104121216, rpoC2, LOC104106387, LOC104109388, LOC104113798, LOC104085478, LOC104099851, LOC104104538, LOC104119337, LOC104089252, LOC104110303, LOC104107569, LOC104116921, LOC104085335, LOC104088876, LOC104087766, LOC104093032, LOC104113153, LOC104087294, LOC104116919, LOC104105309, LOC104103588, LOC104106950,
LOC104102305, LOC104091877, LOC104113086, LOC104096189, LOC104117119, LOC104086947, LOC104108804, LOC104111801, LOC104113997, LOC104095789, LOC104111377, LOC104107295, LOC104118105, LOC104119043, LOC104110273, LOC104095763, LOC104098079, LOC104097393, LOC104088702, LOC104106900, LOC104110209, LOC104111658, LOC104096925, LOC104100804, LOC104092688,
LOC104095705, LOC104098993, LOC104086657, LOC104097613, LOC104107323, LOC104111278, LOC104091335, LOC104103251, LOC104121217, LOC104117691, LOC104110187, LOC104088273, LOC104101023, LOC104090507, LOC104108106, LOC104105148, LOC104100418, LOC104090843, LOC104100996, LOC104116544, LOC104096148, LOC104093563, LOC104119711, rrn23, LOC104110989,
LOC104110717, LOC104090596, LOC104120798, LOC104087226, LOC104103296, LOC104097471, LOC104113364, LOC104106422, LOC104092590, LOC104107652, LOC104099059, LOC104115603, LOC104090525, LOC104119205, LOC104097121, LOC104108984, LOC104110773, LOC104092909, LOC104094942, LOC104097716, LOC104101583, LOC104088535, LOC104112801, LOC104119902, LOC104111371,
LOC104088374, LOC104100085, LOC104092320, LOC104095494, LOC104094164, LOC104089610, LOC104104871, LOC104112539, LOC104116013, LOC104087742, LOC104109344, LOC104120737, LOC104087402, LOC104112374, LOC104121254, LOC104094456, LOC104117300, LOC104093400, LOC104092114, LOC104088878, LOC104114203, LOC104108954, LOC104116922, LOC104091361, LOC104115847,
LOC104093642, LOC104110554, LOC104103712, LOC104117814, LOC104113860, LOC104090635, LOC104108405, LOC104110540, LOC104104781, LOC104096551, LOC104098172, LOC104099157, LOC104103364, LOC104111515, LOC104098436, LOC104102566, LOC104094273, TRNAR-ACG, LOC104117160, LOC104090112, LOC104094124, LOC104092694, LOC104120390, LOC104111383, LOC104110249,
LOC104091767, LOC104121103, LOC104093932, LOC104114043, LOC104101983, LOC104101629, LOC104119334, LOC104106868, LOC104091599, LOC104085030, LOC104118097, LOC104108720, LOC104111813, LOC104088632, LOC104096322, LOC104108711, LOC104085080, LOC104088005, LOC104103903, LOC104114338, LOC104106644, LOC104098645, LOC104096571, LOC104084873, LOC104118206,
LOC104091498, LOC104089128, TRNAL-CAA, LOC104114584, LOC104091776, LOC104092180, LOC104100331, LOC104087661, LOC104121581, LOC104085844, LOC104115529, LOC104119141, LOC104116580, LOC104087822, LOC104115828, LOC104107239, LOC104117399, LOC104112564, LOC104118969, LOC104120825, LOC104121067, LOC104111281, LOC104114265, LOC104102431, LOC104096252,
LOC104102921, LOC104090403, LOC104099582, LOC104085780, LOC104087611, LOC104103696, LOC104089109, LOC104118786, LOC104086010, LOC104098778, LOC104117768, LOC104087955, LOC104117549, LOC104092824, LOC104101124, LOC104085581, LOC104093478, LOC104108514, LOC104088210, LOC104105408, LOC104100799, LOC104105536, LOC104091032, LOC104099292, LOC104105489,
LOC104089993, LOC104095380, LOC104091148, LOC104109191, LOC104116744, LOC104102165, LOC104108617, LOC104099580, LOC104089347, LOC104093461, LOC104092417, LOC104116994, LOC104089437, LOC104109624, LOC104112199, LOC104118961, LOC104086915, LOC104120035, LOC104100109, rpoA, LOC104097791, LOC104111145, LOC104117494, LOC104093865, LOC104110127,
LOC104096089, LOC104099736, LOC104092303, LOC104094857, LOC104087989, LOC104119955, LOC104095714, LOC104096777, LOC104094641, LOC104120846, LOC104119213, LOC104112970, LOC104103774, LOC104090560, LOC104096195, LOC104114053, LOC104084847, LOC104098749, LOC104112900, LOC104120461, LOC104105498, LOC104100354, LOC104087814, LOC104095713, LOC104107716,
LOC104085043, LOC104118398, LOC104092388, LOC104113356, LOC104119422, LOC104095787, LOC104090794, LOC104108877, LOC104113842, LOC104101950, LOC104103994, LOC104090320, LOC104113297, LOC104087582, LOC104089552, LOC104093114, LOC104106196, LOC104105202, LOC104111878, LOC104114157, LOC104115784, LOC104097298, LOC104110387, LOC104086077, LOC104093107,
LOC104120445, LOC104117138, LOC104116379, LOC104101232, LOC104086641, LOC104108442, LOC104098141, LOC104106263, LOC104115173, LOC104111781, LOC104109515, LOC104112447, LOC104093397, LOC104095679, LOC104091206, LOC104108087, LOC104088814, LOC104089791, LOC104091552, LOC104118317, LOC104100561, LOC104088133, LOC104099390, LOC104108693, LOC104104551,
LOC104115056, LOC104118590, LOC104118383, LOC104102757, LOC104108065, LOC104113916, LOC104087735, LOC104098040, LOC104106996, LOC104097253, LOC104114408, LOC104094842, LOC104115008, LOC104094333, LOC104102319, LOC104092973, LOC104107432, LOC104111594, LOC104120394, LOC104117420, LOC104120318, LOC104094630, LOC104121301, LOC104117941, LOC104087973,
LOC104088265, LOC104111586, LOC104119181, LOC104086053, LOC104096738, LOC104102168, LOC104084726, LOC104095521, LOC104101175, LOC104112468, LOC104093889, LOC104099294, LOC104116281, LOC104110080, LOC104103947, LOC104121336, LOC104110448, LOC104091226, LOC104097992, LOC104119883, LOC104111119, LOC104094576, LOC104085535, LOC104109042, LOC104100001,
LOC104119801, LOC104086719, LOC104108688, LOC104109058, LOC104086717, LOC104119777, LOC104085127, LOC104118384, LOC104109711, LOC104120421, LOC104107105, LOC104096589, LOC104085742, LOC104117680, LOC104089036, LOC104119116, LOC104085440, LOC104110416, LOC104102803, LOC104119723, LOC104105749, LOC104091933, LOC104106692, LOC104110704, LOC104121449,
LOC104095848, LOC104106748, LOC104118693, LOC104093144, LOC104088164, LOC104104900, LOC104090381, LOC104119327, LOC104116579, LOC104110199, LOC104088229, LOC104108479, LOC104096579, LOC104087161, LOC104114555, LOC104104546, LOC104104445, LOC104108033, LOC104110176, LOC104112058, LOC104107729, LOC104096730, LOC104113785, LOC104114551, LOC104105617,
LOC104114724, LOC104095560, LOC104107586, LOC104112324, LOC104089642, LOC104102422, LOC104101462, LOC104093780, LOC104092538, LOC104093172, LOC104092612, LOC104107921, LOC104100252, LOC104110053, LOC104090914, LOC104117184, LOC104091627, LOC104090651, LOC104118154, LOC104093131, LOC104091751, LOC104088196, LOC104102865, LOC104091937, LOC104120621,
LOC104102835, LOC104102277, LOC104099128, LOC104108855, LOC104109952, LOC104103799, LOC104102307, LOC104093486, LOC104102758, LOC104118641, LOC104121585, LOC104109703, LOC104093668, LOC104105123, LOC104087664, LOC104089027, LOC104088839, LOC104100711, LOC104111132, LOC104111457, LOC104112069, LOC104112321, LOC104110220, LOC104092855, LOC104093834,
LOC104090314, LOC104095336, LOC104093163, LOC104099454, LOC104118404, LOC104105531, LOC104100801, LOC104091308, LOC104111929, LOC104104969, LOC104091914, LOC104109319, LOC104091164, LOC104109604, LOC104093023, LOC104106985, LOC104117353, LOC104096588, LOC104091523, LOC104094114, LOC104087852, LOC104113694, LOC104086509, LOC104090880, LOC104113980,
LOC104090538, TRNAR-CCU, LOC104094524, LOC104092155, LOC104104902, LOC104100921, LOC104114117, LOC104118425, LOC104110316, LOC104097620, LOC104091236, LOC104116334, LOC104087824, LOC104093097, LOC104114787, LOC104108253, LOC104117820, LOC104106723, LOC104089381, LOC104094014, LOC104099670, LOC104100879, LOC104121370, LOC104116067, LOC104095518,
LOC104109364, LOC104102507, LOC104113756, LOC104085568, LOC104087618, LOC104119506, LOC104117981, LOC104099569, LOC104091649, LOC104103785, LOC104097122, LOC104110392, LOC104087330, LOC104090419, LOC104100841, LOC104099585, LOC104120364, LOC104115855, LOC104107033, LOC104094255, LOC104084798, LOC104101290, LOC104101927, LOC104099622, LOC104085068,
LOC104091089, LOC104095432, LOC104087479, LOC104092072, LOC104114863, LOC104120008, LOC104094222, LOC104086841, LOC104113207, LOC104105114, LOC104092087, LOC104084789, LOC104118706, LOC104121223, LOC104111646, LOC104107452, LOC104103596, LOC104106551, LOC104098858, LOC104113543, LOC104085372, LOC104087471, LOC104100815, LOC104095698, LOC104094757,
LOC104106427, LOC104115665, LOC104099654, LOC104104957, LOC104086781, LOC104121514, LOC104105622, LOC104088667, LOC104117055, LOC104107137, LOC104099176, LOC104118438, LOC104104961, LOC104115147, LOC104097194, LOC104098431, LOC104087410, LOC104097375, LOC104100530, LOC104111430, LOC104118441, LOC104089671, LOC104096288, LOC104098541, LOC104106997,
LOC104095053, LOC104117210, LOC104121597, LOC104092476, LOC104093298, LOC104120600, LOC104115959, LOC104089476, LOC104113666, LOC104094117, LOC104117311, LOC104119284, LOC104111279, LOC104093030, LOC104107957, LOC104091154, LOC104085666, LOC104117900, LOC104102314, LOC104112433, LOC104087543, LOC104112639, LOC104087245, LOC104117432, LOC104094816,
LOC104099823, LOC104119100, LOC104089298, LOC104093733, LOC104100598, LOC104091132, LOC104088449, LOC104099163, LOC104116676, LOC104098376, LOC104107329, LOC104117627, LOC104093561, LOC104088716, LOC104103957, LOC104085901, LOC104090818, LOC104103273, LOC104100542, LOC104090646, LOC104096441, LOC104088476, LOC104093092, LOC104108576, LOC104120881,
LOC104099398, LOC104094507, LOC104115987, LOC104086640, LOC104118440, LOC104089746, LOC104113840, LOC104096790, LOC104095585, LOC104113060, LOC104120053, LOC104116567, LOC104093207, LOC104111311, LOC104120324, LOC104094636, LOC104109455, LOC104095670, LOC104086486, TRNAE-CUC, LOC104085348, LOC104112316, LOC104089607, LOC104118959, LOC104089806,
LOC104103281, LOC104094772, LOC104106361, LOC104110184, LOC104099856, LOC104088364, LOC104102024, LOC104121132, LOC104096397, LOC104116456, LOC104091039, LOC104088346, LOC104121030, LOC104101575, LOC104092782, LOC104120189, LOC104103720, LOC104093876, LOC104102589, LOC104109882, LOC104120712, LOC104103725, LOC104099662, LOC104104985, LOC104086952,
LOC104091938, LOC104110455, LOC104118807, LOC104100436, LOC104094400, LOC104119521, LOC104115930, LOC104107785, LOC104103891, LOC104112394, LOC104111254, LOC104086482, LOC104095482, LOC104091245, LOC104118194, LOC104086805, LOC104111512, LOC104120214, LOC104098741, LOC104117386, LOC104115988, LOC104088625, LOC104120553, LOC104088599, LOC104087526,
LOC104098720, LOC104118600, LOC104106092, LOC104114425, LOC104110234, LOC104094241, LOC104118244, LOC104098563, LOC104118793, LOC104107268, LOC104093022, LOC104121282, LOC104102046, LOC104089270, LOC104090978, LOC104093031, LOC104109185, LOC104097660, LOC104104005, LOC104113018, LOC104119696, LOC104112499, LOC104098625, LOC104102798, LOC104109245,
LOC104086584, LOC104087858, LOC104097638, LOC104101153, LOC104105762, LOC104097649, LOC104099198, LOC104098166, LOC104086462, LOC104111890, LOC104096088, LOC104099892, LOC104109720, LOC104092346, LOC104118205, LOC104118263, LOC104096201, LOC104098322, LOC104106091, LOC104101887, LOC104097963, LOC104103426, LOC104092512, LOC104105471, LOC104110927,
LOC104115225, LOC104085045, LOC104117934, LOC104106798, LOC104091491, LOC104114756, LOC104086688, LOC104104309, LOC104114524, LOC104100957, LOC104109858, LOC104097564, LOC104121458, LOC104097961, LOC104106059, LOC104121023, LOC104115143, LOC104117389, LOC104097518, LOC104106709, LOC104088869, LOC104109128, LOC104091838, LOC104110865, LOC104086430,
LOC104090761, LOC104117016, LOC104114357, LOC104107104, LOC104112576, LOC104089262, LOC104087890, LOC104088633, LOC104117290, LOC104119738, LOC104087716, LOC104114199, LOC104118808, LOC104099750, LOC104113729, LOC104100373, LOC104092713, LOC104096907, LOC104106847, LOC104121141, LOC104120195, LOC104103275, LOC104089919, LOC104096931, LOC104102187,
LOC104113326, LOC104092573, LOC104104443, LOC104110186, LOC104118309, LOC104094075, LOC104093847, LOC104095315, LOC104111670, LOC104111009, LOC104089866, LOC104110647, LOC104097922, LOC104102819, LOC104098538, LOC104094965, LOC104113064, LOC104119427, LOC104111343, LOC104101937, LOC104111327, LOC104095536, LOC104119994, LOC104120203, LOC104100328,
LOC104098710, LOC104093028, LOC104101381, LOC104085643, LOC104089688, LOC104118300, LOC104087025, LOC104117444, LOC104102845, LOC104114743, LOC104091146, LOC104086348, LOC104117296, LOC104111773, LOC104085180, LOC104085388, LOC104120858, LOC104104621, LOC104112208, LOC104088497, LOC104117071, LOC104095125, LOC104112717, LOC104110510, LOC104089936,
LOC104107081, LOC104102109, LOC104085008, LOC104114750, LOC104095507, LOC104115177, LOC104089219, LOC104113024, LOC104109926, LOC104110034, LOC104095045, LOC104087773, LOC104100886, LOC104085685, LOC104116152, LOC104093912, LOC104097117, LOC104088480, LOC104101838, LOC104085071, LOC104098438, LOC104099937, LOC104093711, LOC104086051, LOC104115911,
LOC104112259, LOC104100278, TRNAV-AAC, LOC104104805, LOC104087592, LOC104103876, LOC104089654, LOC104113563, LOC104095207, LOC104087461, LOC104103684, LOC104085856, LOC104089303, LOC104095693, LOC104091090, LOC104105111, LOC104118345, LOC104117148, LOC104104001, LOC104088715, LOC104085642, LOC104116608, LOC104115425, LOC104112706, LOC104120420,
LOC104092960, LOC104097532, LOC104119880, LOC104112215, LOC104098063, LOC104087593, LOC104115429, LOC104101554, LOC104121281, LOC104106418, LOC104120393, LOC104110710, LOC104104618, LOC104089227, LOC104093309, LOC104103523, LOC104118990, LOC104087482, LOC104104945, LOC104099094, LOC104098109, LOC104109677, LOC104101538, LOC104105444, LOC104094517,
LOC104086034, LOC104086851, LOC104113887, LOC104110379, LOC104091440, LOC104106874, LOC104102820, LOC104112454, LOC104111078, LOC104097936, LOC104120330, LOC104091592, LOC104093645, LOC104116636, LOC104097372, LOC104116794, LOC104118235, LOC104100304, LOC104118115, LOC104107306, LOC104109674, LOC104104563, LOC104100456, LOC104109220, LOC104090476,
LOC104092358, LOC104090185, LOC104098757, LOC104096525, LOC104110472, LOC104121353, LOC104114148, LOC104108505, LOC104115942, LOC104096934, LOC104113707, LOC104104912, LOC104120162, LOC104088136, LOC104102371, LOC104097870, LOC104085337, LOC104102439, LOC104112930, LOC104108896, LOC104096015, LOC104091347, LOC104094181, LOC104088303, LOC104103846

Regulon: LOC104106089 targets
